Glycolysis/gluconeogenesis in Cutibacterium acnes PA 12 1 L1
Subsystem of AGORA2 Cutibacterium acnes PA 12 1 L1, a genome-scale metabolic model of Cutibacterium acnes PA 12 1 L1, version 2.01. It holds 27 reactions and 30 genes.

reaction | equation | compartment | EC | gene rule | PMID
6PHBG: 6-phospho-beta-glucosidase | H2O + Salicin 6-phosphate => 2-(Hydroxymethyl)phenol + D-Glucose 6-phosphate | cytosol | 3.2.1.86 | Cutibacterium_acnes_PA_12_1_L1__.RAST.CDS.1187 or Cutibacterium_acnes_PA_12_1_L1__.RAST.CDS.66 | -
G6PI: alpha-D-Glucose 6-phosphate ketol-isomerase | D-Glucose 6-phosphate <=> beta-D-glucose 6-phosphate | cytosol | 5.3.1.9 | Cutibacterium_acnes_PA_12_1_L1__.RAST.CDS.2184 | -
G6PI3: beta-D-Glucose 6-phosphate ketol-isomerase | beta-D-glucose 6-phosphate <=> D-Fructose 6-phosphate | cytosol | 5.3.1.9 | Cutibacterium_acnes_PA_12_1_L1__.RAST.CDS.2184 | -
PFK: Phosphofructokinase | ATP + D-Fructose 6-phosphate => ADP + D-Fructose 1,6-bisphosphate + H+ | cytosol | 2.7.1.11 | Cutibacterium_acnes_PA_12_1_L1__.RAST.CDS.100 | -
FBA: Fructose-Bisphosphate Aldolase | D-Fructose 1,6-bisphosphate <=> Dihydroxyacetone phosphate + Glyceraldehyde 3-phosphate | cytosol | 4.1.2.13 | Cutibacterium_acnes_PA_12_1_L1__.RAST.CDS.2068 or (Cutibacterium_acnes_PA_12_1_L1__.RAST.CDS.2080 or Cutibacterium_acnes_PA_12_1_L1__.RAST.CDS.2079) | -
TPI: Triose-Phosphate Isomerase | Dihydroxyacetone phosphate <=> Glyceraldehyde 3-phosphate | cytosol | 5.3.1.1 | Cutibacterium_acnes_PA_12_1_L1__.RAST.CDS.485 or Cutibacterium_acnes_PA_12_1_L1__.RAST.CDS.860 | -
GAPD: Glyceraldehyde-3-Phosphate Dehydrogenase | Glyceraldehyde 3-phosphate + NAD+ + phosphate <=> 3-Phospho-D-glyceroyl phosphate + H+ + NADH | cytosol | 1.2.1.12, 1.2.1.59 | Cutibacterium_acnes_PA_12_1_L1__.RAST.CDS.858 | -
PGK: Phosphoglycerate Kinase | 3-Phospho-D-glycerate + ATP <=> 3-Phospho-D-glyceroyl phosphate + ADP | cytosol | 2.7.2.3 | Cutibacterium_acnes_PA_12_1_L1__.RAST.CDS.859 | -
PFK(ppi): Pyrophosphate--fructose 6-phosphate 1-phosphotransferase, beta subunit (EC 2.7.1.90) | D-Fructose 6-phosphate + Diphosphate => D-Fructose 1,6-bisphosphate + H+ + phosphate | cytosol | 2.7.1.90 | Cutibacterium_acnes_PA_12_1_L1__.RAST.CDS.1130 | -
PGI: Glucose-6-Phosphate Isomerase | D-Glucose 6-phosphate <=> D-Fructose 6-phosphate | cytosol | 5.3.1.9 | Cutibacterium_acnes_PA_12_1_L1__.RAST.CDS.2184 | -
PGMT: Phosphoglucomutase | D-Glucose 1-phosphate <=> D-Glucose 6-phosphate | cytosol | 5.4.2.2, 5.4.2.5, 5.4.2.8 | Cutibacterium_acnes_PA_12_1_L1__.RAST.CDS.1147 | -
6PHBG2: Salicin 6 phosphate glucohydrolase | H2O + Salicin 6-phosphate => 2-(Hydroxymethyl)phenol + beta-D-glucose 6-phosphate | cytosol | 3.2.1.86 | Cutibacterium_acnes_PA_12_1_L1__.RAST.CDS.1187 or Cutibacterium_acnes_PA_12_1_L1__.RAST.CDS.66 | -
AB6PGH: Arbutin 6-phosphate glucohydrolase | Arbutin 6-phosphate + H2O => D-Glucose 6-phosphate + Hydroquinone | cytosol | 3.2.1.86 | Cutibacterium_acnes_PA_12_1_L1__.RAST.CDS.1187 or Cutibacterium_acnes_PA_12_1_L1__.RAST.CDS.66 | -
AB6PGH2: Arbutin 6-phosphate glucohydrolase | Arbutin 6-phosphate + H2O => beta-D-glucose 6-phosphate + Hydroquinone | cytosol | 3.2.1.86 | Cutibacterium_acnes_PA_12_1_L1__.RAST.CDS.66 or Cutibacterium_acnes_PA_12_1_L1__.RAST.CDS.1187 | -
ACS: Acetyl Coenzyme A Synthetase | Acetate + ATP + CoA => Acetyl-CoA + AMP + Diphosphate | cytosol | 6.2.1.1 | Cutibacterium_acnes_PA_12_1_L1__.RAST.CDS.949 or Cutibacterium_acnes_PA_12_1_L1__.RAST.CDS.948 or Cutibacterium_acnes_PA_12_1_L1__.RAST.CDS.947 | -
ALCD2x: alcohol dehydrogenase (ethanol) | Ethanol + NAD+ <=> Acetaldehyde + H+ + NADH | cytosol | 1.1.1.1, 1.1.1.71 | Cutibacterium_acnes_PA_12_1_L1__.RAST.CDS.569 or Cutibacterium_acnes_PA_12_1_L1__.RAST.CDS.2091 or Cutibacterium_acnes_PA_12_1_L1__.RAST.CDS.1113 or Cutibacterium_acnes_PA_12_1_L1__.RAST.CDS.27 | -
BGLA1: 6-phospho-beta-glucosidase | 6-Phospho-beta-D-glucosyl-(1,4)-D-glucose + H2O => D-Glucose 6-phosphate + D-glucose | cytosol | 3.2.1.86 | Cutibacterium_acnes_PA_12_1_L1__.RAST.CDS.1187 or Cutibacterium_acnes_PA_12_1_L1__.RAST.CDS.66 | -
GALM1r: aldose 1-epimerase (glucose), reversible | beta D-glucose <=> D-glucose | cytosol | 5.1.3.3 | Cutibacterium_acnes_PA_12_1_L1__.RAST.CDS.1052 | -
ENO: Enolase | D-Glycerate 2-phosphate <=> H2O + Phosphoenolpyruvate | cytosol | 4.2.1.11 | Cutibacterium_acnes_PA_12_1_L1__.RAST.CDS.575 | -
PYK: Pyruvate Kinase | ADP + H+ + Phosphoenolpyruvate => ATP + Pyruvate | cytosol | 2.7.1.40 | Cutibacterium_acnes_PA_12_1_L1__.RAST.CDS.815 | -
PPDK: Pyruvate,phosphate dikinase. | ATP + phosphate + Pyruvate => AMP + H+ + Phosphoenolpyruvate + Diphosphate | cytosol | 2.7.9.1 | Cutibacterium_acnes_PA_12_1_L1__.RAST.CDS.2104 | -
FRUK: fructose-1-phosphate kinase | ATP + D-Fructose 1-phosphate => ADP + D-Fructose 1,6-bisphosphate + H+ | cytosol | 2.7.1.56 | unknown gene and Cutibacterium_acnes_PA_12_1_L1__.RAST.CDS.156 | -
GLGC: glucose-1-phosphate adenylyltransferase | ATP + D-Glucose 1-phosphate + H+ => ADP alpha-D-glucoside(2-) + Diphosphate | cytosol | 2.7.7.27 | unknown gene and Cutibacterium_acnes_PA_12_1_L1__.RAST.CDS.680 | -
LDH_L2: Bifurcating L-Lactate Dehydrogenase | L-lactate [cytosol] + NAD+ [cytosol] => H+ [extracellular space] + NADH [cytosol] + Pyruvate [cytosol] | several | - | - | -
PDHc: pyruvate dehydrogenase (dihydrolipoamide dehydrogenase) | dihydrolipoamide + NAD+ => H+ + lipoamide + NADH | cytosol | 1.8.1.4 | Cutibacterium_acnes_PA_12_1_L1__.RAST.CDS.1768 or (Cutibacterium_acnes_PA_12_1_L1__.RAST.CDS.2038 or Cutibacterium_acnes_PA_12_1_L1__.RAST.CDS.1270) | -
PFK_2: Phosphofructokinase | ATP + D-Tagatose 6-phosphate => ADP + H+ + D-Tagatose 1,6-biphosphate | cytosol | 2.7.1.11 | (unknown gene and Cutibacterium_acnes_PA_12_1_L1__.RAST.CDS.156) or Cutibacterium_acnes_PA_12_1_L1__.RAST.CDS.100 | -
PGM: Phosphoglycerate Mutase | D-Glycerate 2-phosphate <=> 3-Phospho-D-glycerate | cytosol | 5.4.2.1, 5.4.2.11, 5.4.2.12 | Cutibacterium_acnes_PA_12_1_L1__.RAST.CDS.384 | -

Genes: Cutibacterium_acnes_PA_12_1_L1__.RAST.CDS.1187, Cutibacterium_acnes_PA_12_1_L1__.RAST.CDS.66, Cutibacterium_acnes_PA_12_1_L1__.RAST.CDS.949, Cutibacterium_acnes_PA_12_1_L1__.RAST.CDS.948, Cutibacterium_acnes_PA_12_1_L1__.RAST.CDS.947, Cutibacterium_acnes_PA_12_1_L1__.RAST.CDS.569, Cutibacterium_acnes_PA_12_1_L1__.RAST.CDS.2091, Cutibacterium_acnes_PA_12_1_L1__.RAST.CDS.1113, Cutibacterium_acnes_PA_12_1_L1__.RAST.CDS.27, Cutibacterium_acnes_PA_12_1_L1__.RAST.CDS.575, Cutibacterium_acnes_PA_12_1_L1__.RAST.CDS.2068, Cutibacterium_acnes_PA_12_1_L1__.RAST.CDS.2080, Cutibacterium_acnes_PA_12_1_L1__.RAST.CDS.2079, Cutibacterium_acnes_PA_12_1_L1__.RAST.CDS.156, Cutibacterium_acnes_PA_12_1_L1__.RAST.CDS.2184, Cutibacterium_acnes_PA_12_1_L1__.RAST.CDS.1052, Cutibacterium_acnes_PA_12_1_L1__.RAST.CDS.858, Cutibacterium_acnes_PA_12_1_L1__.RAST.CDS.680, Cutibacterium_acnes_PA_12_1_L1__.RAST.CDS.1768, Cutibacterium_acnes_PA_12_1_L1__.RAST.CDS.2038, Cutibacterium_acnes_PA_12_1_L1__.RAST.CDS.1270, Cutibacterium_acnes_PA_12_1_L1__.RAST.CDS.100, Cutibacterium_acnes_PA_12_1_L1__.RAST.CDS.1130, Cutibacterium_acnes_PA_12_1_L1__.RAST.CDS.859, Cutibacterium_acnes_PA_12_1_L1__.RAST.CDS.384, Cutibacterium_acnes_PA_12_1_L1__.RAST.CDS.1147, Cutibacterium_acnes_PA_12_1_L1__.RAST.CDS.2104, Cutibacterium_acnes_PA_12_1_L1__.RAST.CDS.815, Cutibacterium_acnes_PA_12_1_L1__.RAST.CDS.485, Cutibacterium_acnes_PA_12_1_L1__.RAST.CDS.860